Organism: Sagittarius serpentarius. Proteins placed by automatic annotation (unreviewed entries).

Sub-pathway: D-fructose 6-phosphate from N-acetylneuraminate
Step 4 of 5: N-acetylglucosamine-6-phosphate deacetylase (EC 3.5.1.25). Genes: Amdhd2 (SAGSER_R03459, A0A7L2HM04)
  N-acetyl-D-glucosamine 6-phosphate + H2O = D-glucosamine 6-phosphate + acetate [RHEA:22936]

Pathway: N-acetylneuraminate degradation (amino-sugar metabolism) in Sagittarius serpentarius.
